Thiamine diphosphate biosynthesis in Saccharothrix tamanrassetensis

Class: Cofactor biosynthesis. Proteins placed by automatic annotation (unreviewed entries).

Sub-pathway: 4-amino-2-methyl-5-diphosphomethylpyrimidine from 5-amino-1-(5-phospho-D-ribosyl)imidazole
Step 2 of 3: hydroxymethylpyrimidine kinase (EC 2.7.1.49); phosphooxymethylpyrimidine kinase (EC 2.7.4.7). Genes: FHS29_003176 (A0A841CHW6)
  4-amino-5-hydroxymethyl-2-methylpyrimidine + ATP = 4-amino-2-methyl-5-(phosphooxymethyl)pyrimidine + ADP + H(+) [RHEA:23096]
  4-amino-2-methyl-5-(phosphooxymethyl)pyrimidine + ATP = 4-amino-2-methyl-5-(diphosphooxymethyl)pyrimidine + ADP [RHEA:19893]

Sub-pathway: thiamine phosphate from 4-amino-2-methyl-5-diphosphomethylpyrimidine and 4-methyl-5-(2-phosphoethyl)-thiazole
Step 1 of 1: thiamine phosphate synthase (EC 2.5.1.3). Genes: thiE (FHS29_003183, A0A841CKH1)
  2-(2-carboxy-4-methylthiazol-5-yl)ethyl phosphate + 4-amino-2-methyl-5-(diphosphooxymethyl)pyrimidine + 2 H(+) = thiamine phosphate + CO2 + diphosphate [RHEA:47848]
  4-methyl-5-(2-phosphooxyethyl)-thiazole + 4-amino-2-methyl-5-(diphosphooxymethyl)pyrimidine + H(+) = thiamine phosphate + diphosphate [RHEA:22328]
  2-[(2R,5Z)-2-carboxy-4-methylthiazol-5(2H)-ylidene]ethyl phosphate + 4-amino-2-methyl-5-(diphosphooxymethyl)pyrimidine + 2 H(+) = thiamine phosphate + CO2 + diphosphate [RHEA:47844]

Sub-pathway: thiamine diphosphate from thiamine phosphate
Step 1 of 1: thiamine-phosphate kinase (EC 2.7.4.16). Genes: thiL (FHS29_002044, A0A841CET8)
  thiamine phosphate + ATP = thiamine diphosphate + ADP [RHEA:15913]

Not placed at a step:
Member: glycine oxidase (EC 1.4.3.19). Genes: FHS29_003182 (A0A841CM02)
  glycine + O2 + H2O = glyoxylate + H2O2 + NH4(+) [RHEA:11532]
Member: phosphomethylpyrimidine synthase (EC 4.1.99.17). Genes: thiC (FHS29_003175, A0A841CH02)
  5-amino-1-(5-phospho-beta-D-ribosyl)imidazole + S-adenosyl-L-methionine = 4-amino-2-methyl-5-(phosphooxymethyl)pyrimidine + CO + 5'-deoxyadenosine + formate + L-methionine + 3 H(+) [RHEA:24840]
Member: thiazole synthase (EC 2.8.1.10). Genes: thiG (FHS29_003180, A0A841CJR3)
  [ThiS sulfur-carrier protein]-C-terminal-Gly-aminoethanethioate + 2-iminoacetate + 1-deoxy-D-xylulose 5-phosphate = [ThiS sulfur-carrier protein]-C-terminal Gly-Gly + 2-[(2R,5Z)-2-carboxy-4-methylthiazol-5(2H)-ylidene]ethyl phosphate + 2 H2O + H(+) [RHEA:26297]
